A KEGG organism pathway
Organism: Saccharomonospora viridis (Prokaryotes > Bacteria > Actinomycetota > Saccharomonospora)
Projected from a reference pathway through KEGG orthologs, so not all of it need apply to this organism.

Interactions and regulation (reference wiring, genes placed by orthology):
Svir_08620 [iscS]/Svir_21090 [iscS] activates Svir_27500 [TST]/Svir_37710 [TST].
Svir_29170 [moaD]/Svir_34170 [moaD] binds Svir_06750 [moeZR].
Svir_08620 [iscS]/Svir_21090 [iscS] activates Svir_06750 [moeZR].
Svir_08620 [iscS]/Svir_21090 [iscS] activates Svir_26980 [thiI].

Genes:
Svir_08620: cysteine desulfurase family protein [K04487; EC 2.8.1.7]
Svir_21090: cysteine desulfurase family protein [K04487; EC 2.8.1.7]
Svir_27500: rhodanese-related sulfurtransferase [K01011; EC 2.8.1.1, 2.8.1.2]
Svir_37710: rhodanese-related sulfurtransferase [K01011; EC 2.8.1.1, 2.8.1.2]
Svir_08630: tRNA (5-methylaminomethyl-2-thiouridylate)-methyltransferase [K00566; EC 2.8.1.13]
Svir_34160: GTP cyclohydrolase subunit MoaA [K03639; EC 4.1.99.22]
Svir_29170: molybdopterin synthase subunit MoaD [K03636]
Svir_34170: molybdopterin converting factor, small subunit [K03636]
Svir_06750: dinucleotide-utilizing enzyme possibly involved in molybdopterin or thiamin biosynthesis [K21147; EC 2.7.7.80, 2.7.7.-, 2.8.1.11, 2.8.1.-]
Svir_34200: GTP cyclohydrolase subunit MoaC [K03637; EC 4.6.1.17]
Svir_26980: thiazole biosynthesis/tRNA modification protein ThiI [K03151; EC 2.8.1.4]
Svir_34640: sulfur carrier protein ThiS [K03154]
Svir_29160: cysteine synthase [K21148; EC 2.5.1.113]
Svir_29180: predicted metal-dependent protease of the PAD1/JAB1 superfamily [K21140; EC 3.13.1.6]

This pathway is Sulfur relay system - Saccharomonospora viridis.
KEGG pathway svi04122
Class: Genetic Information Processing > Folding, sorting and degradation
